Organism: Dorcoceras hygrometricum. Proteins placed by automatic annotation (unreviewed entries).

Member: phosphoribulokinase (EC 2.7.1.19). Genes: F511_37412 (A0A2Z7CXF4)
  D-ribulose 5-phosphate + ATP = D-ribulose 1,5-bisphosphate + ADP + H(+) [RHEA:19365]

Pathway: Calvin cycle (carbohydrate biosynthesis) in Dorcoceras hygrometricum.
